Threonine and Lysine Metabolism in Paraoerskovia marina DSM 21750
Subsystem of EMBL GEMs Paraoerskovia marina DSM 21750, a genome-scale metabolic model of Paraoerskovia marina DSM 21750. It holds 13 reactions and 16 genes.
The model file names no subsystems; reactions are grouped by the subsystem or pathway that their identifiers have in BiGG, VMH, KEGG or MetaCyc, so a group may be only a fragment of its pathway.

- L-Aspartate + ATP <=> 4-Phospho-L-aspartate + ADP in the cytosol. Aspartate kinase (EC 2.7.2.4), encoded by WP_029252833.1.
- L-Aspartate 4-semialdehyde + NADP+ + Phosphate <=> 4-Phospho-L-aspartate + H+ + NADPH in the cytosol. Aspartate-semialdehyde dehydrogenase (EC 1.2.1.11), encoded by WP_043109863.1.
- L-Allo-threonine + NADP+ <=> L-2-Amino-3-oxobutanoate + H+ + NADPH in the cytosol. L-allo-threonine dehydrogenase (EC 1.1.1.381), encoded by WP_029251721.1.
- L-Homoserine + NADP+ <=> L-Aspartate 4-semialdehyde + H+ + NADPH in the cytosol. Homoserine dehydrogenase (NADPH) (EC 1.1.1.3), encoded by WP_029253180.1.
- L-Aspartate 4-semialdehyde + Pyruvate => 2,3-Dihydrodipicolinate + H+ + 2 H2O in the cytosol. Dihydrodipicolinate synthase, encoded by WP_029252590.1.
- 2,3-Dihydrodipicolinate + H+ + NADPH => NADP+ + 2,3,4,5-Tetrahydrodipicolinate in the cytosol. Dihydrodipicolinate reductase (NADPH) (EC 1.3.1.26), encoded by WP_052366935.1.
- H2O + Succinyl-CoA + 2,3,4,5-Tetrahydrodipicolinate => CoA + N-Succinyl-2-L-amino-6-oxoheptanedioate in the cytosol. Tetrahydrodipicolinate succinylase (EC 2.3.1.117), encoded by WP_029251609.1 or WP_029251617.1 or WP_029252372.1.
- 2-Oxoglutarate + N-Succinyl-LL-2,6-diaminoheptanedioate <=> L-Glutamate + N-Succinyl-2-L-amino-6-oxoheptanedioate in the cytosol. Succinyldiaminopimelate transaminase (EC 2.6.1.17), encoded by WP_029252369.1 or WP_043109598.1.
- ATP + L-Homoserine => ADP + H+ + O-Phospho-L-homoserine in the cytosol. Homoserine kinase (EC 2.7.1.39), encoded by WP_043109807.1.
- H2O + O-Phospho-L-homoserine => Phosphate + L-Threonine in the cytosol. Threonine synthase (EC 4.2.3.1), encoded by WP_029253181.1.
- H2O + N-Succinyl-LL-2,6-diaminoheptanedioate => LL-2,6-Diaminoheptanedioate + Succinate in the cytosol. Succinyl-diaminopimelate desuccinylase (EC 3.5.1.18), encoded by WP_029252373.1.
- LL-2,6-Diaminoheptanedioate <=> Meso-2,6-Diaminoheptanedioate in the cytosol. Diaminopimelate epimerase (EC 5.1.1.7), encoded by WP_029252612.1.
- Meso-2,6-Diaminoheptanedioate + H+ => CO2 + L-Lysine in the cytosol. Diaminopimelate decarboxylase (EC 4.1.1.20), encoded by WP_052367063.1.

Genes: WP_043109863.1, WP_029252833.1, WP_029251721.1, WP_052367063.1, WP_029252612.1, WP_052366935.1, WP_029252590.1, WP_029253180.1, WP_043109807.1, WP_029252373.1, WP_029252369.1, WP_043109598.1, WP_029251609.1, WP_029251617.1, WP_029252372.1, WP_029253181.1